A KEGG organism pathway
Organism: Streptococcus salivarius CCHSS3 (Prokaryotes > Bacteria > Bacilli > Streptococcus)
Genes are placed on KEGG's reference pathway by orthology. The organism may not use every step.

Reaction sequence 1:
1) L-Glutamate => N-Acetyl-L-glutamate. Acetyl-CoA + L-Glutamate <=> CoA + N-Acetyl-L-glutamate (R00259, EC 2.3.1.1). Catalysed by glutamate N-acetyltransferase / amino-acid N-acetyltransferase: argJ (SALIVB_0487).
2) N-Acetyl-L-glutamate => N-Acetyl-L-glutamate 5-phosphate. ATP + N-Acetyl-L-glutamate <=> ADP + N-Acetyl-L-glutamate 5-phosphate (R02649, EC 2.7.2.8). Catalysed by acetylglutamate kinase: argB (SALIVB_0488).
3) N-Acetyl-L-glutamate 5-phosphate => N-Acetyl-L-glutamate 5-semialdehyde. N-Acetyl-L-glutamate 5-semialdehyde + Orthophosphate + NADP+ <=> N-Acetyl-L-glutamate 5-phosphate + NADPH + H+ (R03443, EC 1.2.1.38). Catalysed by N-acetyl-gamma-glutamyl-phosphate reductase: argC (SALIVB_0486).
4) N-Acetyl-L-glutamate 5-semialdehyde => N-Acetylornithine. N-Acetylornithine + 2-Oxoglutarate <=> N-Acetyl-L-glutamate 5-semialdehyde + L-Glutamate (R02283, EC 2.6.1.11). Catalysed by acetylornithine/N-succinyldiaminopimelate aminotransferase: argD (SALIVB_0489).
5) N-Acetylornithine <=> L-Ornithine. N-Acetylornithine + L-Glutamate <=> L-Ornithine + N-Acetyl-L-glutamate (R02282, EC 2.3.1.35). Catalysed by glutamate N-acetyltransferase / amino-acid N-acetyltransferase: argJ.

Reaction sequence 2:
1) Carbamoyl phosphate + L-Ornithine => L-Citrulline. Carbamoyl phosphate + L-Ornithine <=> Orthophosphate + L-Citrulline (R01398, EC 2.1.3.3). Catalysed by ornithine carbamoyltransferase: argF (SALIVB_1468).
2) L-Citrulline + L-Aspartate => N-(L-Arginino)succinate. ATP + L-Citrulline + L-Aspartate <=> AMP + Diphosphate + N-(L-Arginino)succinate (R01954, EC 6.3.4.5). Catalysed by argininosuccinate synthase: argG (SALIVB_1946).
3) N-(L-Arginino)succinate => L-Arginine + Fumarate. N-(L-Arginino)succinate <=> Fumarate + L-Arginine (R01086, EC 4.3.2.1). Catalysed by argininosuccinate lyase: argH (SALIVB_1945).

Further reactions:
Ammonia => L-Glutamine. ATP + L-Glutamate + Ammonia <=> ADP + Orthophosphate + L-Glutamine (R00253, EC 6.3.1.2). Catalysed by glutamine synthetase: glnA (SALIVB_1911).
L-Glutamate <=> Ammonia. L-Glutamate + NADP+ + H2O <=> 2-Oxoglutarate + Ammonia + NADPH + H+ (R00248, EC 1.4.1.4). Catalysed by glutamate dehydrogenase (NADP+): gdh (SALIVB_0424).
Urea => Ammonia + HCO3-. Urea + 2 H2O <=> HCO3- + 2 Ammonia (R13420, EC 3.5.1.5). Catalysed by urease subunit alpha: ureC (SALIVB_0295); urease subunit beta: ureB (SALIVB_0294); urease subunit gamma: ureA (SALIVB_0293).
2-Oxoglutarate => L-Glutamate. L-Alanine + 2-Oxoglutarate <=> Pyruvate + L-Glutamate (R00258, EC 2.6.1.2). Catalysed by alanine-synthesizing transaminase: yfbQ (SALIVB_1752).

Name of this pathway: Arginine biosynthesis - Streptococcus salivarius CCHSS3
KEGG pathway ssr00220
Class: Metabolism > Amino acid metabolism

Modules complete in this genome:
Ornithine biosynthesis, glutamate => ornithine (M00028)
Arginine biosynthesis, ornithine => arginine (M00844)
